A KEGG organism pathway
Organism: Anopheles albimanus (Eukaryotes > Animals > Insects > Diptera)
Projected from a reference pathway through KEGG orthologs, so not all of it need apply to this organism.

[Reaction sequence 1]
Step 1: Acetyl-CoA <=> Acetoacetyl-CoA. 2 Acetyl-CoA <=> CoA + Acetoacetyl-CoA (R00238, EC 2.3.1.9). Catalysed by acetyl-CoA C-acetyltransferase: Acat1 (118465561), Acat2 (118461716).
Step 2: Acetoacetyl-CoA + Acetyl-CoA => (S)-3-Hydroxy-3-methylglutaryl-CoA. (S)-3-Hydroxy-3-methylglutaryl-CoA + CoA <=> Acetyl-CoA + H2O + Acetoacetyl-CoA (R01978, EC 2.3.3.10). Catalysed by hydroxymethylglutaryl-CoA synthase: 118466449.
Step 3: (S)-3-Hydroxy-3-methylglutaryl-CoA => (R)-Mevalonate. (R)-Mevalonate + CoA + 2 NADP+ <=> (S)-3-Hydroxy-3-methylglutaryl-CoA + 2 NADPH + 2 H+ (R02082, EC 1.1.1.34). Catalysed by hydroxymethylglutaryl-CoA reductase (NADPH): Hmgcr (118460664).
Step 4: (R)-Mevalonate => (R)-5-Phosphomevalonate. ATP + (R)-Mevalonate <=> ADP + (R)-5-Phosphomevalonate (R02245, EC 2.7.1.36). Catalysed by mevalonate kinase: 118459030.
Step 5: (R)-5-Phosphomevalonate => (R)-5-Diphosphomevalonate. ATP + (R)-5-Phosphomevalonate <=> ADP + (R)-5-Diphosphomevalonate (R03245, EC 2.7.4.2). Catalysed by phosphomevalonate kinase: 118465697.
Step 6: (R)-5-Diphosphomevalonate => Isopentenyl diphosphate. ATP + (R)-5-Diphosphomevalonate <=> ADP + Orthophosphate + Isopentenyl diphosphate + CO2 (R01121, EC 4.1.1.33). Catalysed by diphosphomevalonate decarboxylase: Mvd (118456712).
Step 7: Isopentenyl diphosphate <=> Dimethylallyl diphosphate (R01123, EC 5.3.3.2). Catalysed by isopentenyl-diphosphate Delta-isomerase: Idi (118459016).

[Reaction sequence 2]
Step 1: Dimethylallyl diphosphate + Isopentenyl diphosphate => Geranyl diphosphate. Dimethylallyl diphosphate + Isopentenyl diphosphate <=> Diphosphate + Geranyl diphosphate (R01658, EC 2.5.1.1). Catalysed by farnesyl diphosphate synthase: Fpps (118466987); geranylgeranyl diphosphate synthase, type III: qm (118462863).
Step 2: Geranyl diphosphate + Isopentenyl diphosphate => trans,trans-Farnesyl diphosphate. Geranyl diphosphate + Isopentenyl diphosphate <=> Diphosphate + trans,trans-Farnesyl diphosphate (R02003, EC 2.5.1.10). Catalysed by farnesyl diphosphate synthase: Fpps; geranylgeranyl diphosphate synthase, type III: qm.
Step 3: trans,trans-Farnesyl diphosphate + Isopentenyl diphosphate => Geranylgeranyl diphosphate. trans,trans-Farnesyl diphosphate + Isopentenyl diphosphate <=> Diphosphate + Geranylgeranyl diphosphate (R02061, EC 2.5.1.29). Catalysed by geranylgeranyl diphosphate synthase, type III: qm.

[Further reactions]
- trans,trans-Farnesyl diphosphate => ditrans,polycis-Polyprenyl diphosphate. trans,trans-Farnesyl diphosphate + n Isopentenyl diphosphate <=> ditrans,polycis-Polyprenyl diphosphate + n Diphosphate (R05556, EC 2.5.1.87). Catalysed by ditrans,polycis-polyprenyl diphosphate synthase: Dhdds (118461230).
- (2E,6E)-Farnesol <=> 2-trans,6-trans-Farnesal. (2E,6E)-Farnesol + NADP+ <=> 2-trans,6-trans-Farnesal + NADPH + H+ (R03264, EC 1.1.1.216). Catalysed by NADP+-dependent farnesol dehydrogenase: 118464481, 118464860, 118464861, 118464862, 118467874, 118467875.
- trans,trans-Farnesyl diphosphate => all-trans-Decaprenyl diphosphate. trans,trans-Farnesyl diphosphate + 7 Isopentenyl diphosphate <=> all-trans-Decaprenyl diphosphate + 7 Diphosphate (R09249, EC 2.5.1.91). Catalysed by decaprenyl-diphosphate synthase subunit 1: qless (118464696); decaprenyl-diphosphate synthase subunit 2: 118464726, 118464727.
- trans,trans-Farnesyl diphosphate => S-Farnesyl protein. trans,trans-Farnesyl diphosphate + Protein-cysteine <=> S-Farnesyl protein + Diphosphate (R09844, EC 2.5.1.58). Catalysed by protein farnesyltransferase subunit beta: Fntb (118458290); protein farnesyltransferase/geranylgeranyltransferase type-1 subunit alpha: Fnta (118467017).
- S-Farnesyl protein => Protein C-terminal S-farnesyl-L-cysteine. S-Farnesyl protein + H2O <=> Protein C-terminal S-farnesyl-L-cysteine + Peptide (R09845, EC 3.4.24.84). Catalysed by STE24 endopeptidase: 118461392; intramembrane prenyl-peptidase: Sras (118460160).
- Protein C-terminal S-farnesyl-L-cysteine => Protein C-terminal S-farnesyl-L-cysteine methyl ester. S-Adenosyl-L-methionine + Protein C-terminal S-farnesyl-L-cysteine <=> S-Adenosyl-L-homocysteine + Protein C-terminal S-farnesyl-L-cysteine methyl ester (R04496, EC 2.1.1.100). Catalysed by protein-S-isoprenylcysteine O-methyltransferase: ste14 (118460959).

Name of this pathway: Terpenoid backbone biosynthesis - Anopheles albimanus
KEGG pathway aali00900
Class: Metabolism > Metabolism of terpenoids and polyketides

[Modules complete in this genome]
- C10-C20 isoprenoid biosynthesis, non-plant eukaryotes (M00367)
- C5 isoprenoid biosynthesis, mevalonate pathway (M00095)
